5-phospho-alpha-D-ribose 1-diphosphate biosynthesis in Rhodobacter viridis

Class: Metabolic intermediate biosynthesis. Proteins placed by automatic annotation (unreviewed entries).

Sub-pathway: 5-phospho-alpha-D-ribose 1-diphosphate from D-ribose 5-phosphate (route I)
Step 1 of 1: ribose-phosphate diphosphokinase (EC 2.7.6.1). Genes: prs (C8J30_110106, A0A318TY63)
  D-ribose 5-phosphate + ATP = 5-phospho-alpha-D-ribose 1-diphosphate + AMP + H(+) [RHEA:15609]

Sub-pathway: 5-phospho-alpha-D-ribose 1-diphosphate from D-ribose 5-phosphate (route II)
Step 3 of 3: ribose 1,5-bisphosphate phosphokinase (EC 2.7.4.23). Genes: phnN (C8J30_101143, A0A318U2F6)
  alpha-D-ribose 1,5-bisphosphate + ATP = 5-phospho-alpha-D-ribose 1-diphosphate + ADP [RHEA:20109]

Not placed at a step:
Member: phosphopentomutase (EC 5.4.2.7). Genes: deoB (C8J30_103217, A0A318U0A5)
  2-deoxy-alpha-D-ribose 1-phosphate = 2-deoxy-D-ribose 5-phosphate [RHEA:27658]
  alpha-D-ribose 1-phosphate = D-ribose 5-phosphate [RHEA:18793]
